Regulon: Bostr.7128s0526 targets
Species: Boechera stricta
Database: PlantRegMap
Method: promoter scan with the factor's binding motif, no further support

Genes with the motif in their promoter (705):
Bostr.13158s0127, Bostr.25004s0002, Bostr.0597s0112, Bostr.7867s0704, Bostr.26833s0285, Bostr.13671s0387, Bostr.13158s0126, Bostr.23794s0380, Bostr.15774s0126, Bostr.18975s0001, Bostr.6251s0161, Bostr.2902s0382, Bostr.18473s0357, Bostr.30275s0209, Bostr.23794s0407, Bostr.12659s0239, Bostr.7867s0555, Bostr.10273s0159, Bostr.22495s0006, Bostr.6769s0004, Bostr.20055s0096, Bostr.13671s0403, Bostr.0556s0436, Bostr.15774s0052, Bostr.0124s0110,
Bostr.19424s0413, Bostr.13671s0206, Bostr.9638s0068, Bostr.22157s0178, Bostr.26326s0108, Bostr.10199s0110, Bostr.20129s0528, Bostr.25993s0302, Bostr.6251s0162, Bostr.5763s0066, Bostr.26959s0081, Bostr.22252s0161, Bostr.30275s0222, Bostr.27991s0131, Bostr.25993s0105, Bostr.12302s0154, Bostr.28625s0306, Bostr.9586s0002, Bostr.23794s0719, Bostr.5325s0107, Bostr.15697s0437, Bostr.3148s0118, Bostr.6251s0052, Bostr.8111s0005, Bostr.13671s0176,
Bostr.7200s0057, Bostr.2902s0088, Bostr.15697s0199, Bostr.7867s0542, Bostr.13129s0019, Bostr.10040s0273, Bostr.5022s0079, Bostr.29044s0090, Bostr.7867s1116, Bostr.29827s0127, Bostr.0597s0193, Bostr.26527s0060, Bostr.26527s0256, Bostr.10058s0045, Bostr.23794s0499, Bostr.18351s0233, Bostr.0556s0013, Bostr.13175s0072, Bostr.18473s0055, Bostr.15697s0211, Bostr.3148s0030, Bostr.7867s0985, Bostr.15774s0142, Bostr.15697s0312, Bostr.18473s0217,
Bostr.1040s0076, Bostr.5325s0104, Bostr.27895s0109, Bostr.13404s0007, Bostr.8819s0105, Bostr.23794s0688, Bostr.22252s0314, Bostr.3359s0052, Bostr.26959s0306, Bostr.7867s1407, Bostr.26527s0223, Bostr.5763s0025, Bostr.2983s0023, Bostr.26675s0294, Bostr.30057s0097, Bostr.2570s0231, Bostr.6251s0097, Bostr.24513s0125, Bostr.3148s0230, Bostr.10064s0045, Bostr.30275s0492, Bostr.30057s0102, Bostr.20968s0003, Bostr.13671s0402, Bostr.12302s0087,
Bostr.19424s0950, Bostr.27895s0033, Bostr.26326s0175, Bostr.14018s0001, Bostr.7128s0218, Bostr.7867s0337, Bostr.10040s0005, Bostr.7867s0378, Bostr.4824s0014, Bostr.25517s0003, Bostr.25463s0394, Bostr.12302s0090, Bostr.7867s1010, Bostr.23794s0202, Bostr.29827s0094, Bostr.10273s0017, Bostr.19424s1097, Bostr.25219s0241, Bostr.26833s0811, Bostr.23794s0116, Bostr.6864s0018, Bostr.28625s0071, Bostr.20129s0355, Bostr.10040s0249, Bostr.1774s0035,
Bostr.13671s0303, Bostr.7867s0292, Bostr.26833s0232, Bostr.26833s0343, Bostr.26675s0218, Bostr.20505s0039, Bostr.25219s0320, Bostr.26675s0057, Bostr.19046s0084, Bostr.7867s0471, Bostr.26833s0289, Bostr.23794s0293, Bostr.7128s0667, Bostr.26959s0381, Bostr.6864s0289, Bostr.25463s0085, Bostr.18351s0257, Bostr.2570s0156, Bostr.25463s0025, Bostr.26833s0942, Bostr.13129s0291, Bostr.5763s0053, Bostr.19424s0697, Bostr.25463s0243, Bostr.13129s0428,
Bostr.26833s0943, Bostr.7867s0029, Bostr.20505s0157, Bostr.7867s1333, Bostr.26833s0341, Bostr.6758s0034, Bostr.26326s0048, Bostr.19046s0026, Bostr.19424s0932, Bostr.17584s0023, Bostr.26527s0102, Bostr.13129s0372, Bostr.25219s0460, Bostr.20129s0226, Bostr.2128s0081, Bostr.0597s0119, Bostr.26959s0317, Bostr.23794s0290, Bostr.29827s0207, Bostr.19424s0274, Bostr.25219s0420, Bostr.7128s0607, Bostr.19424s0776, Bostr.7867s0966, Bostr.26326s0021,
Bostr.1040s0011, Bostr.13175s0107, Bostr.10273s0171, Bostr.7867s0336, Bostr.14547s0005, Bostr.2983s0024, Bostr.7903s0076, Bostr.18351s0379, Bostr.26833s0938, Bostr.7867s0915, Bostr.10199s0103, Bostr.19046s0043, Bostr.5022s0084, Bostr.19424s0954, Bostr.29223s0036, Bostr.26833s0456, Bostr.1774s0007, Bostr.3148s0097, Bostr.7867s0729, Bostr.10040s0199, Bostr.1234s0001, Bostr.7903s0096, Bostr.23794s0573, Bostr.2021s0061, Bostr.2902s0352,
Bostr.12659s0189, Bostr.25219s0343, Bostr.2199s0047, Bostr.19424s0925, Bostr.14419s0026, Bostr.23794s0761, Bostr.23794s0772, Bostr.7867s1235, Bostr.20505s0029, Bostr.0568s0297, Bostr.0597s0111, Bostr.12659s0251, Bostr.25219s0498, Bostr.27299s0001, Bostr.15697s0264, Bostr.7128s0606, Bostr.23794s0644, Bostr.24399s0033, Bostr.26675s0329, Bostr.26527s0038, Bostr.15697s0096, Bostr.29027s0001, Bostr.0124s0062, Bostr.26833s0284, Bostr.29827s0166,
Bostr.7867s1342, Bostr.27895s0168, Bostr.7128s0219, Bostr.26833s0166, Bostr.0597s0194, Bostr.13671s0346, Bostr.28830s0002, Bostr.30275s0127, Bostr.29827s0213, Bostr.24513s0030, Bostr.26833s0240, Bostr.7128s0461, Bostr.19412s0001, Bostr.18473s0284, Bostr.29246s0018, Bostr.25993s0277, Bostr.19424s0220, Bostr.15774s0198, Bostr.0697s0140, Bostr.12302s0089, Bostr.15697s0122, Bostr.3279s0017, Bostr.7867s0794, Bostr.25371s0001, Bostr.12659s0138,
Bostr.26527s0239, Bostr.3148s0223, Bostr.20903s0083, Bostr.5022s0131, Bostr.15654s0017, Bostr.7128s0062, Bostr.20903s0081, Bostr.24513s0056, Bostr.0568s0548, Bostr.8819s0033, Bostr.20129s0212, Bostr.19412s0005, Bostr.25542s0011, Bostr.10273s0175, Bostr.19424s0994, Bostr.25375s0027, Bostr.29223s0032, Bostr.29223s0056, Bostr.7128s0557, Bostr.7867s0692, Bostr.0568s0108, Bostr.15697s0113, Bostr.5325s0051, Bostr.25542s0210, Bostr.3288s0023,
Bostr.26833s0974, Bostr.9345s0035, Bostr.29514s0048, Bostr.26527s0260, Bostr.24513s0145, Bostr.12302s0097, Bostr.18473s0060, Bostr.26833s0073, Bostr.3751s0011, Bostr.26833s0243, Bostr.7200s0174, Bostr.30057s0045, Bostr.26681s0001, Bostr.13129s0136, Bostr.25463s0175, Bostr.19236s0001, Bostr.10273s0072, Bostr.14477s0001, Bostr.26675s0415, Bostr.0556s0154, Bostr.3127s0002, Bostr.7365s0075, Bostr.10199s0079, Bostr.6864s0025, Bostr.10273s0152,
Bostr.30275s0056, Bostr.29514s0020, Bostr.3148s0048, Bostr.26959s0370, Bostr.25993s0295, Bostr.20505s0014, Bostr.29827s0054, Bostr.1460s0010, Bostr.1460s0099, Bostr.0556s0145, Bostr.7903s0039, Bostr.7867s0199, Bostr.6251s0153, Bostr.3751s0031, Bostr.19424s0028, Bostr.7867s1376, Bostr.26527s0196, Bostr.7522s0001, Bostr.23794s0009, Bostr.7867s1286, Bostr.10040s0255, Bostr.7128s0337, Bostr.25993s0556, Bostr.7128s0201, Bostr.26527s0006,
Bostr.2983s0144, Bostr.7867s0593, Bostr.7305s0021, Bostr.19046s0044, Bostr.7128s0013, Bostr.0568s0572, Bostr.19424s0544, Bostr.26527s0008, Bostr.25463s0257, Bostr.26527s0315, Bostr.7128s0132, Bostr.24399s0063, Bostr.26675s0331, Bostr.23794s0623, Bostr.7365s0063, Bostr.20129s0105, Bostr.24399s0061, Bostr.7867s0609, Bostr.7128s0240, Bostr.7200s0071, Bostr.26326s0125, Bostr.7305s0038, Bostr.0556s0139, Bostr.7867s1028, Bostr.15697s0398,
Bostr.6251s0105, Bostr.2021s0123, Bostr.3359s0070, Bostr.3148s0189, Bostr.7128s0383, Bostr.1460s0049, Bostr.5252s0001, Bostr.5325s0063, Bostr.15774s0205, Bostr.24513s0148, Bostr.30057s0021, Bostr.3288s0053, Bostr.19046s0027, Bostr.19424s0650, Bostr.7200s0110, Bostr.7128s0496, Bostr.13671s0180, Bostr.22252s0342, Bostr.3359s0126, Bostr.25993s0088, Bostr.0124s0138, Bostr.13671s0290, Bostr.18351s0377, Bostr.26833s0743, Bostr.10689s0018,
Bostr.25463s0076, Bostr.26959s0115, Bostr.20129s0158, Bostr.13129s0135, Bostr.22157s0036, Bostr.7867s1378, Bostr.25219s0373, Bostr.15697s0257, Bostr.0556s0601, Bostr.26675s0202, Bostr.7867s0814, Bostr.12302s0008, Bostr.12302s0145, Bostr.9345s0001, Bostr.6251s0118, Bostr.0568s0398, Bostr.19424s0876, Bostr.27991s0053, Bostr.13129s0509, Bostr.0556s0668, Bostr.19046s0003, Bostr.10040s0308, Bostr.18351s0437, Bostr.19424s0921, Bostr.13158s0287,
Bostr.23794s0252, Bostr.26527s0091, Bostr.19046s0064, Bostr.26959s0128, Bostr.12659s0028, Bostr.10199s0036, Bostr.20129s0527, Bostr.26527s0386, Bostr.20129s0388, Bostr.13083s0056, Bostr.24513s0004, Bostr.18473s0295, Bostr.26959s0247, Bostr.26833s0817, Bostr.30275s0174, Bostr.25219s0324, Bostr.23794s0022, Bostr.7867s0981, Bostr.2983s0142, Bostr.0568s0364, Bostr.26675s0446, Bostr.22157s0082, Bostr.15697s0097, Bostr.25542s0071, Bostr.0556s0602,
Bostr.7867s1597, Bostr.0568s0001, Bostr.10199s0054, Bostr.30275s0300, Bostr.9928s0006, Bostr.3279s0037, Bostr.0568s0250, Bostr.7867s1274, Bostr.2570s0023, Bostr.26833s0627, Bostr.2392s0053, Bostr.18473s0170, Bostr.10040s0318, Bostr.23794s0214, Bostr.25463s0364, Bostr.25993s0392, Bostr.3148s0116, Bostr.0556s0169, Bostr.0124s0129, Bostr.1460s0157, Bostr.25463s0387, Bostr.19424s0342, Bostr.16879s0001, Bostr.13671s0104, Bostr.2570s0121,
Bostr.26833s0177, Bostr.7128s0469, Bostr.21132s0005, Bostr.30275s0089, Bostr.15774s0239, Bostr.19424s1138, Bostr.2128s0008, Bostr.3148s0124, Bostr.7867s0235, Bostr.8819s0122, Bostr.13671s0246, Bostr.26833s0674, Bostr.20558s0001, Bostr.15697s0068, Bostr.13175s0108, Bostr.20903s0071, Bostr.0568s0576, Bostr.30057s0099, Bostr.7867s1452, Bostr.7903s0131, Bostr.2570s0223, Bostr.10040s0276, Bostr.15697s0179, Bostr.3359s0041, Bostr.7903s0165,
Bostr.26675s0273, Bostr.15654s0018, Bostr.7867s1293, Bostr.2618s0044, Bostr.3359s0179, Bostr.19424s1054, Bostr.7128s0347, Bostr.7867s1343, Bostr.7128s0003, Bostr.7867s0307, Bostr.7867s0472, Bostr.3877s0051, Bostr.11793s0072, Bostr.6758s0059, Bostr.5022s0106, Bostr.30222s0001, Bostr.13129s0107, Bostr.0568s0518, Bostr.7867s1403, Bostr.26326s0039, Bostr.7128s0040, Bostr.13175s0021, Bostr.12659s0352, Bostr.29223s0113, Bostr.13671s0306,
Bostr.5325s0145, Bostr.12659s0182, Bostr.26326s0156, Bostr.0124s0119, Bostr.0556s0713, Bostr.25463s0030, Bostr.24513s0202, Bostr.30057s0080, Bostr.7867s1394, Bostr.22252s0263, Bostr.18473s0206, Bostr.25004s0001, Bostr.7200s0029, Bostr.26675s0372, Bostr.2128s0068, Bostr.25463s0313, Bostr.18473s0332, Bostr.5325s0134, Bostr.1460s0076, Bostr.10064s0002, Bostr.4825s0016, Bostr.12659s0161, Bostr.3359s0019, Bostr.0568s0221, Bostr.13129s0177,
Bostr.5022s0113, Bostr.0568s0037, Bostr.7867s0815, Bostr.3359s0076, Bostr.10273s0109, Bostr.26833s0231, Bostr.6864s0241, Bostr.5325s0077, Bostr.25542s0121, Bostr.25993s0458, Bostr.22252s0264, Bostr.26675s0352, Bostr.26527s0058, Bostr.9017s0009, Bostr.2128s0167, Bostr.28625s0157, Bostr.19424s0726, Bostr.2021s0066, Bostr.3640s0009, Bostr.13158s0224, Bostr.28243s0041, Bostr.19424s1058, Bostr.25463s0229, Bostr.13671s0150, Bostr.7867s0662,
Bostr.7128s0457, Bostr.26675s0340, Bostr.26959s0019, Bostr.0597s0146, Bostr.18308s0001, Bostr.26675s0070, Bostr.15654s0096, Bostr.15697s0266, Bostr.7128s0114, Bostr.7867s0435, Bostr.15654s0055, Bostr.29827s0245, Bostr.13404s0078, Bostr.14547s0006, Bostr.10273s0331, Bostr.20332s0005, Bostr.19427s0001, Bostr.26833s0353, Bostr.23794s0557, Bostr.1040s0085, Bostr.7867s0244, Bostr.7867s1259, Bostr.25219s0035, Bostr.1774s0010, Bostr.26833s0048,
Bostr.2199s0021, Bostr.7128s0618, Bostr.4824s0050, Bostr.1040s0056, Bostr.26527s0397, Bostr.20903s0058, Bostr.18473s0145, Bostr.27895s0147, Bostr.17775s0032, Bostr.13158s0350, Bostr.1460s0100, Bostr.23496s0001, Bostr.29505s0012, Bostr.10273s0467, Bostr.20129s0455, Bostr.1040s0032, Bostr.9638s0007, Bostr.20505s0146, Bostr.7867s0476, Bostr.20129s0268, Bostr.27991s0019, Bostr.19424s0545, Bostr.25453s0001, Bostr.7867s0422, Bostr.3148s0198,
Bostr.27991s0111, Bostr.6251s0051, Bostr.13671s0066, Bostr.6864s0228, Bostr.10273s0368, Bostr.7903s0116, Bostr.7365s0047, Bostr.26675s0245, Bostr.7200s0062, Bostr.27991s0211, Bostr.3288s0052, Bostr.30275s0453, Bostr.23794s0704, Bostr.25993s0191, Bostr.7128s0668, Bostr.2618s0043, Bostr.26326s0072, Bostr.18351s0155, Bostr.7867s0129, Bostr.7200s0185, Bostr.7867s0152, Bostr.29223s0031, Bostr.20129s0267, Bostr.11793s0061, Bostr.13175s0079,
Bostr.10064s0001, Bostr.28243s0014, Bostr.23794s0016, Bostr.0568s0370, Bostr.10199s0014, Bostr.10273s0248, Bostr.26833s0976, Bostr.0568s0277, Bostr.8169s0007, Bostr.13671s0463, Bostr.12302s0030, Bostr.19424s0100, Bostr.2570s0207, Bostr.27991s0020, Bostr.26833s0015, Bostr.13671s0001, Bostr.3288s0117, Bostr.24976s0001, Bostr.7903s0038, Bostr.7128s0239, Bostr.26833s0342, Bostr.20055s0001, Bostr.13158s0267, Bostr.30275s0069, Bostr.19559s0001,
Bostr.26675s0401, Bostr.7867s0786, Bostr.3148s0214, Bostr.7305s0001, Bostr.7867s0045, Bostr.5022s0155, Bostr.26833s0126, Bostr.7867s1514, Bostr.25463s0275, Bostr.28625s0119, Bostr.27895s0080, Bostr.6773s0007, Bostr.10479s0001, Bostr.2128s0040, Bostr.18473s0334, Bostr.0568s0573, Bostr.10689s0134, Bostr.29223s0005, Bostr.3717s0001, Bostr.15774s0163, Bostr.22157s0027, Bostr.24399s0026, Bostr.26833s0054, Bostr.13208s0003, Bostr.2021s0065,
Bostr.0597s0015, Bostr.3148s0271, Bostr.1460s0021, Bostr.7867s0844, Bostr.2021s0054, Bostr.0899s0004, Bostr.13671s0304, Bostr.7867s1029, Bostr.22252s0191, Bostr.7128s0328, Bostr.7200s0117, Bostr.0556s0787, Bostr.7903s0015, Bostr.6251s0101, Bostr.17775s0010, Bostr.18351s0367, Bostr.0568s0216, Bostr.10273s0458, Bostr.1774s0027, Bostr.25993s0020, Bostr.26326s0114, Bostr.27991s0028, Bostr.25993s0457, Bostr.19424s0335, Bostr.18351s0017,
Bostr.26527s0302, Bostr.13671s0368, Bostr.2570s0296, Bostr.29257s0001, Bostr.3359s0111
